# Nucleotide excision repair - Baumannia cicadellinicola Hc (Homalodisca coagulata)
KEGG pathway bci03420
Organism: Baumannia cicadellinicola Hc (Homalodisca coagulata) (Prokaryotes > Bacteria > other Gammaproteobacteria > Palibaumannia)
Derived from the reference map by orthology, which does not show that the pathway is active here.
Class: Genetic Information Processing > Replication and repair

Genes:
uvrD (BCI_0127): DNA helicase II [K03657; EC 5.6.2.4]
ligA (BCI_0066): DNA ligase, NAD-dependent [K01972; EC 6.5.1.2]
